LPS lipid A biosynthesis in Veillonella denticariosi JCM 15641

Class: Bacterial outer membrane biogenesis. Proteins placed by automatic annotation (unreviewed entries).

Member: UDP-N-acetylglucosamine diphosphorylase (EC 2.7.7.23); glucosamine-1-phosphate N-acetyltransferase (EC 2.3.1.157). Genes: glmU (VEHSUH05_05525, A0A2S7Z6G9)
  N-acetyl-alpha-D-glucosamine 1-phosphate + UTP + H(+) = UDP-N-acetyl-alpha-D-glucosamine + diphosphate [RHEA:13509]
  alpha-D-glucosamine 1-phosphate + acetyl-CoA = N-acetyl-alpha-D-glucosamine 1-phosphate + CoA + H(+) [RHEA:13725]
Member: UDP-3-O-(3-hydroxymyristoyl)glucosamine N-acyltransferase (EC 2.3.1.191). Genes: lpxD (VEHSUH05_05365, A0A2S7Z930)
  a UDP-3-O-[(3R)-3-hydroxyacyl]-alpha-D-glucosamine + a (3R)-hydroxyacyl-[ACP] = a UDP-2-N,3-O-bis[(3R)-3-hydroxyacyl]-alpha-D-glucosamine + holo-[ACP] + H(+) [RHEA:53836]
